Organism: Hathewaya proteolytica DSM 3090. Proteins placed by automatic annotation (unreviewed entries).

Sub-pathway: FMN from riboflavin (ATP route)
Step 1 of 1: riboflavin kinase (EC 2.7.1.26); FAD synthase (EC 2.7.7.2). Genes: SAMN02745248_00050 (A0A1M6J525)
  riboflavin + ATP = FMN + ADP + H(+) [RHEA:14357]
  FMN + ATP + H(+) = FAD + diphosphate [RHEA:17237]

Pathway: FMN biosynthesis (cofactor biosynthesis) in Hathewaya proteolytica DSM 3090.
